Organism: Homo sapiens
Modification: phosphorylation
Evidence: text mining, prediction, high-throughput screens or automatic expansion of pathway diagrams; not curated as such by hand; the effect may be indirect

Proteins and sites reported downstream:
- WWTR1: Ser89 [Reactome; PMID 21205866]
- YAP1: Ser127 [Reactome, Sparser; PMID 21205866, 21832154, 28035075]

Upstream protein: AMOTL1
Protein name: Angiomotin-like protein 1